One subsystem of Path2Models BMID000000141280, a genome-scale metabolic model of Shewanella putrefaciens (strain CN-32 / ATCC BAA-453): 33 reactions and 42 genes.
The model assigns no subsystems; reactions are grouped by the KEGG pathway of their KEGG reaction, so a group may be only a fragment of its pathway. Arrows are two-way because the pipeline did not curate directions.

reaction | equation | compartment | EC | gene rule | PMID
D-mannose 6-phosphate 1,6-phosphomutase | alpha-D-mannose 1-phosphate(2-) <-> D-mannopyranose 6-phosphate(2-) | intracellular | 5.4.2.8 | Sputcn32_1454 or MetaCyc_GHAP_1478_MONOMER | -
Protein-N(pai)-phosphohistidine:sugar N(pai)-phosphotransferase | 2 H(+) + D-mannopyranose 6-phosphate(2-) + Protein histidine <-> D-mannopyranose + Protein N(pi)-phospho-L-histidine | intracellular | 2.7.1.69 | Sputcn32_0212 | -
Protein-N(pai)-phosphohistidine:sugar N(pai)-phosphotransferase | 2 H(+) + alpha-D-glucose 6-phosphate(2-) + Protein histidine <-> D-glucopyranose + Protein N(pi)-phospho-L-histidine | intracellular | 2.7.1.69 | Sputcn32_1342 or Sputcn32_2120 | -
Protein-N(pai)-phosphohistidine:sugar N(pai)-phosphotransferase | 2 H(+) + N-acetyl-beta-muramate 6-phosphate + Protein histidine <-> N-acetylmuramate + Protein N(pi)-phospho-L-histidine | intracellular | 2.7.1.69 | Sputcn32_2120 | -
R08860 | 2 H(+) + beta-L-fucose 1-phosphate(2-) + Protein histidine <-> L-fucose + Protein N(pi)-phospho-L-histidine | intracellular | 2.7.1.69 | Sputcn32_0211 | -
ATP:D-mannose 6-phosphotransferase | H(+) + D-mannopyranose 6-phosphate(2-) + ADP <-> D-mannopyranose + ATP | intracellular | 2.7.1.1, 2.7.1.7 | Sputcn32_0212 | -
D-mannose-6-phosphate aldose-ketose-isomerase | beta-D-fructofuranose 6-phosphate(2-) <-> D-mannopyranose 6-phosphate(2-) | intracellular | 5.3.1.8 | - | -
UDP-glucose 4-epimerase | UDP-D-glucose(2-) <-> UDP-alpha-D-galactose | intracellular | 5.1.3.2 | Sputcn32_1384 or MetaCyc_GHAP_1408_MONOMER | -
UDP-glucose:alpha-D-galactose-1-phosphate uridylyltransferase | alpha-D-galactose 1-phosphate(2-) + UDP-D-glucose(2-) <-> alpha-D-glucose 1-phosphate(2-) + UDP-alpha-D-galactose | intracellular | 2.7.7.12 | - | -
alpha-D-Glucose 1-phosphate 1,6-phosphomutase | alpha-D-glucose 6-phosphate(2-) <-> alpha-D-glucose 1-phosphate(2-) | intracellular | 5.4.2.10, 5.4.2.2, 5.4.2.5, 5.4.2.6, 5.4.2.8 | Sputcn32_1882 or MetaCyc_GHAP_1478_MONOMER or MetaCyc_GHAP_1937_MONOMER | -
UTP:alpha-D-glucose-1-phosphate uridylyltransferase | H(+) + diphosphate(3-) + UDP-D-glucose(2-) <-> H(+) + UTP (3-) + alpha-D-glucose 1-phosphate(2-) | intracellular | 2.7.7.9 | Sputcn32_1385 or MetaCyc_GHAP_1409_MONOMER | -
ATP:alpha-D-glucose-1-phosphate adenylyltransferase | H(+) + ATP + alpha-D-glucose 1-phosphate(2-) <-> diphosphate(3-) + ADP-D-glucose | intracellular | 2.7.7.27 | Sputcn32_1251 or MetaCyc_GHAP_1275_MONOMER | -
UTP:N-acetyl-alpha-D-glucosamine-1-phosphate uridylyltransferase | H(+) + diphosphate(3-) + UDP-N-acetyl-alpha-D-glucosamine(2-) <-> H(+) + UTP (3-) + N-acetyl-alpha-D-glucosamine 1-phosphate(2-) | intracellular | 2.7.7.23 | Sputcn32_3954 or MetaCyc_GHAP_4083_MONOMER | -
Acetyl-CoA:D-glucosamine-1-phosphate N-acetyltransferase | H(+) + CoA + N-acetyl-alpha-D-glucosamine 1-phosphate(2-) <-> acetyl-CoA(4-) + alpha-D-glucosamine 1-phosphate(1-) | intracellular | 2.3.1.157 | Sputcn32_3954 or MetaCyc_GHAP_4083_MONOMER | -
acetyl-CoA:D-glucosamine-6-phosphate N-acetyltransferase | H(+) + CoA + N-acetyl-D-glucosamine 6-phosphate <-> acetyl-CoA(4-) + 2-ammonio-2-deoxy-D-glucopyranose 6-phosphate(1-) | intracellular | 2.3.1.4 | Sputcn32_1078 | -
L-glutamine:D-fructose-6-phosphate isomerase (deaminating) | L-glutamine zwitterion + beta-D-fructofuranose 6-phosphate(2-) <-> 2-ammonio-2-deoxy-D-glucopyranose 6-phosphate(1-) + L-glutamate | intracellular | 2.6.1.16 | Sputcn32_1077 or Sputcn32_3951 or Sputcn32_2262 or MetaCyc_GHAP_4080_MONOMER or MetaCyc_GHAP_1099_MONOMER | -
N-Acetyl-D-glucosamine-6-phosphate amidohydrolase | H2O + N-acetyl-D-glucosamine 6-phosphate <-> acetate + 2-ammonio-2-deoxy-D-glucopyranose 6-phosphate(1-) | intracellular | 3.5.1.25 | Sputcn32_1078 or MetaCyc_GHAP_1100_MONOMER | -
D-Glucosamine 1-phosphate 1,6-phosphomutase | alpha-D-glucosamine 1-phosphate(1-) <-> 2-ammonio-2-deoxy-D-glucopyranose 6-phosphate(1-) | intracellular | 5.4.2.10, 5.4.2.2 | Sputcn32_2839 or MetaCyc_GHAP_2936_MONOMER | -
D-glucosamine-6-phosphate aminohydrolase (ketol isomerizing) | H2O + 2-ammonio-2-deoxy-D-glucopyranose 6-phosphate(1-) <-> NH4(+) + beta-D-fructofuranose 6-phosphate(2-) | intracellular | 3.5.99.6 | Sputcn32_2262 or Sputcn32_1077 or Sputcn32_3951 | -
alpha-D-Glucose 6-phosphate ketol-isomerase | beta-D-fructofuranose 6-phosphate(2-) <-> alpha-D-glucose 6-phosphate(2-) | intracellular | 5.3.1.9 | Sputcn32_1048 or MetaCyc_GHAP_1070_MONOMER | -
ATP:D-fructose 6-phosphotransferase | H(+) + ADP + beta-D-fructofuranose 6-phosphate(2-) <-> beta-D-fructofuranose + ATP | intracellular | 2.7.1.1, 2.7.1.4 | Sputcn32_1371 or MetaCyc_GHAP_1395_MONOMER | -
CTP:N-acetylneuraminate cytidylyltransferase | H(+) + diphosphate(3-) + CMP-N-acetyl-beta-neuraminate <-> N-acetylneuraminate + CTP(3-) | intracellular | 2.7.7.43 | Sputcn32_2627 | -
phosphoenolpyruvate:N-acetyl-D-mannosamine C-(1-carboxyvinyl)transferase (phosphate-hydrolysing, 2-carboxy-2-oxoethyl-forming) | H2O + N-acetyl-alpha-D-mannosamine + phosphoenolpyruvate <-> N-acetylneuraminate + phosphate | intracellular | 2.5.1.56, 4.1.3.19 | Sputcn32_2625 | -
CTP:N-glycoloylneuraminate cytidylyltransferase | H(+) + diphosphate(3-) + CMP-N-glycoloyl-beta-neuraminate(2-) <-> N-glycoloylneuraminate + CTP(3-) | intracellular | 2.7.7.43 | Sputcn32_2627 | -
GTP:alpha-D-mannose-1-phosphate guanylyltransferase | H(+) + GTP + alpha-D-mannose 1-phosphate(2-) <-> diphosphate(3-) + GDP-alpha-D-mannose | intracellular | 2.7.7.13 | - | -
ATP:D-galactose 1-phosphotransferase | H(+) + alpha-D-galactose 1-phosphate(2-) + ADP <-> ATP + D-galactopyranose | intracellular | 2.7.1.6 | Sputcn32_3249 | -
Phosphoenolpyruvate:UDP-N-acetyl-D-glucosamine 1-carboxyvinyl-transferase | UDP-N-acetyl-alpha-D-glucosamine(2-) + phosphoenolpyruvate <-> UDP-N-acetyl-3-O-(1-carboxylatovinyl)-alpha-D-glucosamine + phosphate | intracellular | 2.5.1.7 | Sputcn32_0727 or MetaCyc_GHAP_742_MONOMER | -
UDP-N-acetylmuramate:NADP+ oxidoreductase | H(+) + NADH(2-) + UDP-N-acetyl-3-O-(1-carboxylatovinyl)-alpha-D-glucosamine <-> UDP-N-acetyl-alpha-D-muramate + NAD(+) | intracellular | 1.1.1.158 | Sputcn32_3776 | -
UDP-N-acetylmuramate:NADP+ oxidoreductase | H(+) + UDP-N-acetyl-3-O-(1-carboxylatovinyl)-alpha-D-glucosamine + NADPH <-> NADP(+) + UDP-N-acetyl-alpha-D-muramate | intracellular | 1.1.1.158 | Sputcn32_3776 or MetaCyc_GHAP_3902_MONOMER | -
chitobiose N-acetylglucosaminohydrolase | N,N'-diacetylchitobiose + H2O <-> 2 N-acetyl-D-glucosamine | intracellular | 3.2.1.52 | Sputcn32_1075 or Sputcn32_2170 or MetaCyc_GHAP_1097_MONOMER or MetaCyc_GHAP_2231_MONOMER | -
UDP-N-acetylglucosamine hydro-lyase (inverting; UDP-2-acetamido-2,6-dideoxy-beta-L-arabino-hexos-4-ulose-forming) | UDP-N-acetyl-alpha-D-glucosamine(2-) <-> UDP-2-acetamido-2,6-dideoxy-beta-L-arabino-hex-4-ulose + H2O | intracellular | 4.2.1.115 | Sputcn32_2629 | -
phosphoenolpyruvate:N-acetyl-D-mannosamine-6-phosphate C-(1-carboxyvinyl)transferase (phosphate-hydrolysing, 2-carboxy-2-oxoethyl-forming) | N-acetyl-D-mannosamine-6-phosphate + H2O + phosphoenolpyruvate <-> N-acetylneuraminate-9-phosphate + phosphate | intracellular | 2.5.1.56, 2.5.1.57 | Sputcn32_2625 or MetaCyc_GHAP_2708_MONOMER | -
N-acetylmuramate 6-phosphate hydro-lyase (N-acetyl-D-glucosamine 6-phosphate forming) | (R)-lactate + N-acetyl-D-glucosamine 6-phosphate <-> N-acetyl-beta-muramate 6-phosphate + H2O | intracellular | 4.2.1.126 | - | -

Subsystem: Amino sugar and nucleotide sugar metabolism